MapMan bin: Cell cycle organisation > germline development > male germ cell division > transcription factor (DUO1)
Species: Physcomitrium patens
Database: MapMan bin assignment (PLAZA 5.0)
Identifier: 13.7.1.1
Parent bin: Cell cycle organisation > germline development > male germ cell division

Genes assigned to this bin (1):
- Pp3c8_16720
